Clostridium tetani KHSU-092500-153
==================================

Carbohydrate-active enzymes of this genome, by CAZy family (locus or protein name [GenBank protein]).
Taxonomy ID: 1513
Lineage: cellular organisms; Bacteria; Bacillati; Bacillota; Clostridia; Eubacteriales; Clostridiaceae; Clostridium
Glycoside Hydrolases (GH) in 13 proteins; GlycosylTransferases (GT) in 20 proteins; Carbohydrate Esterases (CE) in 4 proteins; Carbohydrate-Binding Modules (CBM) in 9 proteins

GH3
  K092500153_21080 (NagZ) [BFN05401.1]
GH23
  K092500153_20970 [BFN05390.1]
  K092500153_23440 [BFN05637.1]
GH73
  K092500153_11830 [BFN04476.1]
  K092500153_00640 [BFN03357.1]
  K092500153_03430 [BFN03636.1]
  K092500153_10990 [BFN04392.1]
GH113
  K092500153_07850 [BFN04078.1]
GH190
  K092500153_22890 [BFN05582.1]
GHnc
  K092500153_13620 [BFN04655.1]
GT2
  K092500153_07830 [BFN04076.1]
  K092500153_13200 [BFN04613.1]
  K092500153_11090 [BFN04402.1]
  K092500153_22040 [BFN05497.1]
GT4
  K092500153_22120 [BFN05505.1]
  K092500153_22020 [BFN05495.1]
  K092500153_01020 [BFN03395.1]
  K092500153_22080 [BFN05501.1]
  K092500153_00980 [BFN03391.1]
GT26
  K092500153_21980 [BFN05491.1]
GT28
  K092500153_01220 [BFN03415.1]
  K092500153_17570 [BFN05050.1]
GT51
  K092500153_21880 [BFN05481.1]
GT84+GH189+GH94
  K092500153_23980 [BFN05691.1]
GT119
  K092500153_16460 (SpovE) [BFN04939.1]
  K092500153_08720 [BFN04165.1]
  K092500153_20650 (RodA) [BFN05358.1]
  K092500153_24430 [BFN05736.1]
GT121
  K092500153_22030 [BFN05496.1]
GTnc
  K092500153_17220 (PseG) [BFN05015.1]
CE4
  K092500153_22420 (PdaB) [BFN05535.1]
  K092500153_21970 (PdaA) [BFN05490.1]
  K092500153_04340 [BFN03727.1]
  K092500153_07020 [BFN03995.1]
CBM48
  K092500153_15460 [BFN04839.1]
CBM50
  K092500153_19870 [BFN05280.1]
  K092500153_22970 (SafA) [BFN05590.1]
  K092500153_19900 [BFN05283.1]
  K092500153_01130 [BFN03406.1]
  K092500153_04910 [BFN03784.1]
CBM50+CBM50+GH18
  K092500153_11640 [BFN04457.1]
CBM54
  K092500153_04160 (Cwp66_3) [BFN03709.1]
  K092500153_04150 (Cwp66_2) [BFN03708.1]